Organism: Celeribacter baekdonensis B30. Proteins placed by automatic annotation (unreviewed entries).

Sub-pathway: 2-amino-4-hydroxy-6-hydroxymethyl-7,8-dihydropteridine diphosphate from 7,8-dihydroneopterin triphosphate
Step 3 of 4: dihydroneopterin aldolase (EC 4.1.2.25). Genes: B30_13269 (K2IJV5)
  7,8-dihydroneopterin = 6-hydroxymethyl-7,8-dihydropterin + glycolaldehyde [RHEA:10540]

Sub-pathway: 7,8-dihydrofolate from 2-amino-4-hydroxy-6-hydroxymethyl-7,8-dihydropteridine diphosphate and 4-aminobenzoate
Step 1 of 2: dihydropteroate synthase (EC 2.5.1.15). Genes: B30_04862 (K2K7I3)
  (7,8-dihydropterin-6-yl)methyl diphosphate + 4-aminobenzoate = 7,8-dihydropteroate + diphosphate [RHEA:19949]
Step 2 of 2: tetrahydrofolate synthase (EC 6.3.2.17); dihydrofolate synthase (EC 6.3.2.12). Genes: B30_00525 (K2KA48)
  (6S)-5,6,7,8-tetrahydrofolyl-(gamma-L-Glu)(n) + L-glutamate + ATP = (6S)-5,6,7,8-tetrahydrofolyl-(gamma-L-Glu)(n+1) + ADP + phosphate + H(+) [RHEA:10580]
  7,8-dihydropteroate + L-glutamate + ATP = 7,8-dihydrofolate + ADP + phosphate + H(+) [RHEA:23584]
  (6R)-5,10-methylenetetrahydrofolyl-(gamma-L-Glu)(n) + L-glutamate + ATP = (6R)-5,10-methylenetetrahydrofolyl-(gamma-L-Glu)(n+1) + ADP + phosphate + H(+) [RHEA:51912]
  10-formyltetrahydrofolyl-(gamma-L-Glu)(n) + L-glutamate + ATP = 10-formyltetrahydrofolyl-(gamma-L-Glu)(n+1) + ADP + phosphate + H(+) [RHEA:51904]

Sub-pathway: 5,6,7,8-tetrahydrofolate from 7,8-dihydrofolate
Step 1 of 1: dihydrofolate reductase (EC 1.5.1.3). Genes: B30_05222 (K2JFS0)
  (6S)-5,6,7,8-tetrahydrofolate + NADP(+) = 7,8-dihydrofolate + NADPH + H(+) [RHEA:15009]

Not placed at a step:
Other members. Genes: B30_00135 (K2JHV1)

Pathway: tetrahydrofolate biosynthesis (cofactor biosynthesis) in Celeribacter baekdonensis B30.
